# Glycosphingolipid biosynthesis - lacto and neolacto series - Penaeus monodon (black tiger shrimp)
KEGG pathway pmoo00601
Organism: Penaeus monodon (black tiger shrimp) (Eukaryotes > Animals > other Arthropods > Crustaceans)
Derived from the reference map by orthology, which does not show that the pathway is active here.
Class: Metabolism > Glycan biosynthesis and metabolism

Reactions
* Lc3Cer => Paragloboside. UDP-D-galactose + Lc3Cer <=> UDP + Paragloboside (R05977, EC 2.4.1.-). Catalysed by beta-1,4-galactosyltransferase 3: 119596038.
* Lc4Cer => IV2Fuc-Lc4Cer. GDP-L-fucose + Lc4Cer <=> GDP + IV2Fuc-Lc4Cer (R06156, EC 2.4.1.69). Catalysed by galactoside 2-L-fucosyltransferase 1/2: 119588325, 119589676, 119591936.
* (Gal)3 (Glc)1 (GlcNAc)1 (Cer)1 => Type IB glycolipid. GDP-L-fucose + G00038 <=> GDP + Type IB glycolipid (R06170, EC 2.4.1.69). Catalysed by galactoside 2-L-fucosyltransferase 1/2: 119588325, 119589676, 119591936.
* nLc5Cer => nLc6Cer. UDP-D-galactose + nLc5Cer <=> UDP + nLc6Cer (R06033, EC 2.4.1.-). Catalysed by beta-1,4-galactosyltransferase 3: 119596038.
* nLc6Cer => VI2Fuc-nLc6. GDP-L-fucose + nLc6Cer <=> GDP + VI2Fuc-nLc6 (R06035, EC 2.4.1.69). Catalysed by galactoside 2-L-fucosyltransferase 1/2: 119588325, 119589676, 119591936.
* IV3Gala-nLc4-Cer => Type II B antigen. GDP-L-fucose + IV3Gala-nLc4-Cer <=> GDP + Type II B antigen (R06027, EC 2.4.1.-). Catalysed by galactoside 2-L-fucosyltransferase 1/2: 119588325, 119589676, 119591936.
* Paragloboside => IV2Fuc-nLc4Cer. GDP-L-fucose + Paragloboside <=> GDP + IV2Fuc-nLc4Cer (R06024, EC 2.4.1.69). Catalysed by galactoside 2-L-fucosyltransferase 1/2: 119588325, 119589676, 119591936.
* Paragloboside => IV4Gala-nLc4-Cer. UDP-D-galactose + Paragloboside <=> UDP + IV4Gala-nLc4-Cer (R11375, EC 2.4.1.228). Catalysed by lactosylceramide 4-alpha-galactosyltransferase: 119573601, 119574191, 119574192, 119582221, 119582345, 119584304, 119584855.
* Gal-TypeIIA glycolipid => Type IIIH glycolipid. GDP-L-fucose + Gal-TypeIIA glycolipid <=> GDP + Type IIIH glycolipid (R06031, EC 2.4.1.69). Catalysed by galactoside 2-L-fucosyltransferase 1/2: 119588325, 119589676, 119591936.
* (Gal)4 (GalNAc)1 (Glc)1 (GlcNAc)2 (LFuc)1 (Cer)1 => (Gal)4 (GalNAc)1 (Glc)1 (GlcNAc)2 (LFuc)2 (Cer)1. GDP-L-fucose + G00073 <=> GDP + G00074 (R06041, EC 2.4.1.69). Catalysed by galactoside 2-L-fucosyltransferase 1/2: 119588325, 119589676, 119591936.
* GDP-L-fucose + iso-nLc8Cer <=> GDP + Monofucosyllactoisooctaosylceramide (R06085, EC 2.4.1.69). Catalysed by galactoside 2-L-fucosyltransferase 1/2: 119588325, 119589676, 119591936.
* GDP-L-fucose + Monofucosyllactoisooctaosylceramide <=> GDP + G00079 (R06086, EC 2.4.1.69). Catalysed by galactoside 2-L-fucosyltransferase 1/2: 119588325, 119589676, 119591936.
* GDP-L-fucose + iso-nLc8Cer <=> GDP + Monofucosyllactoisooctaosylceramide (R06089, EC 2.4.1.69). Catalysed by galactoside 2-L-fucosyltransferase 1/2: 119588325, 119589676, 119591936.
* GDP-L-fucose + Monofucosyllactoisooctaosylceramide <=> GDP + G00079 (R06090, EC 2.4.1.69). Catalysed by galactoside 2-L-fucosyltransferase 1/2: 119588325, 119589676, 119591936.
